Pathway: C5-Branched dibasic acid metabolism - Pyxidicoccus parkwayensis
KEGG pathway ppak00660
Organism: Pyxidicoccus parkwayensis (Prokaryotes > Bacteria > Myxococcota > Pyxidicoccus)
The steps and any description are KEGG's general ones. This genome's genes are matched to them by orthology.
Only part of this genome's gene assignments is listed here.
Class: Metabolism > Carbohydrate metabolism

Reactions
Pyruvate => (S)-2-Acetolactate. (S)-2-Acetolactate + CO2 <=> 2 Pyruvate (R00226, EC 2.2.1.6). Catalysed by acetolactate synthase I/II/III large subunit: JY651_22750.
Itaconate <=> Itaconyl-CoA. ATP + Itaconate + CoA <=> ADP + Orthophosphate + Itaconyl-CoA (R02404, EC 6.2.1.5). Catalysed by succinyl-CoA synthetase alpha subunit: sucD (JY651_16855); succinyl-CoA synthetase beta subunit: sucC (JY651_16860).
